EMBL GEMs Peptoniphilus asaccharolyticus DSM 20463: Exchange and demand reactions
Organism: Peptoniphilus asaccharolyticus DSM 20463
96 reactions.

Boundary reactions, extracellular space, both ways: H2O; 2',3'-Cyclic AMP; 2',3'-Cyclic CMP; 2',3'-Cyclic UMP; Meso-2,6-Diaminoheptanedioate; H+; L-Leucine; 3'-cmp; 3-Oxoadipate; L-Alanine; Chloride; 5-Methylthio-D-ribose; 4-Aminobutanoate; Acetaldehyde; Phosphate; Riboflavin; Ammonium; Adenine; L-Malate; D-Alanyl-D-alanine; L-Cysteine; D-Alanine; Glycine; L-Arginine; Allantoin; Cys-Gly; Fe3+; L-Lysine; Potassium; L-Proline; Butanesulfonate; Benzoate; Calcium; 1,5-Diaminopentane; Citrate; Magnesium; Mn2+; Co2+; Zinc; CO2; Coenzyme A; Cu2+; O2; L-Glutamate; 2-Dehydro-3-deoxy-D-gluconate; Dihydroxyacetone; Deoxyribose; D-Serine; Ethanolamine; Fe2+; D-Fructose; D-Fructuronate; Glycerophosphoglycerol; D-Glucose 6-phosphate; Galactitol; D-Glutamate; D-Glyceraldehyde; Glycine betaine; Glycolate; Glycogen; Hydrogen sulfide; L-Histidine; Hexanoate (n-C6:0); Taurine; L-Isoleucine; L-alanine-L-glutamate; L-Lactate; Two linked disacharide pentapeptide murein units (uncrosslinked, middle of chain); Two disacharide linked murein units, pentapeptide crosslinked tetrapeptide (A2pm->D-ala) (middle of chain); Two disacharide linked murein units, pentapeptide corsslinked tripeptide (A2pm->A2pm) (middle of chain); Three linked disacharide pentapeptide murein units (uncrosslinked, middle of chain); Three disacharide linked murein units (pentapeptide crosslinked tetrapeptide (A2pm->D-ala) tetrapeptide corsslinked tetrapeptide (A2pm->D-ala)) (middle of chain); Two disacharide linked murein units, tetrapeptide corsslinked tetrapeptide (A2pm->D-ala) (middle of chain); Three disacharide linked murein units (tetrapeptide crosslinked tetrapeptide (A2pm->D-ala) & tetrapeptide corsslinked tetrapeptide (A2pm->D-ala)) (middle of chain); Two linked disacharide pentapeptide and tetrapeptide murein units (uncrosslinked, middle of chain); Two linked disacharide tetrapeptide murein units (uncrosslinked, middle of chain); Two linked disacharide tetrapeptide and tripeptide murein units (uncrosslinked, middle of chain); Two linked disacharide pentapeptide and tripeptide murein units (uncrosslinked, middle of chain); L-Methionine; Molybdate; Undecaprenyl-diphospho-N-acetylmuramoyl-(N-acetylglucosamine)-L-ala-D-glu-meso-2,6-diaminopimeloyl-D-ala-D-ala; Undecaprenyl diphosphate; Nicotinate; Nitrite; Phthiocerol dimycocerosate A (Mtb); (R)-Pantothenate; L-Valine; Urea; Sulfur; Tetrathionate; Thiosulfate; Undecaprenyl phosphate; Xanthine.
Boundary reactions, cytosol, leaves the system: 4-Hydroxy-benzyl alcohol; 5'-deoxyribose; Molybdate.